Organism: Phyllostachys edulis
Source: MapMan bin assignment (PLAZA 5.0)

Genes assigned to this bin (4):
PH02Gene07717, PH02Gene36926, PH02Gene37524, PH02Gene38636

MapMan bin: Protein translocation > nucleus > nucleocytoplasmic transport > nuclear pore complex (NPC) > central subcomplex > nucleoporin (NUP62)
Identifier: 23.5.1.1.6.2
Parent bin: Protein translocation > nucleus > nucleocytoplasmic transport > nuclear pore complex (NPC) > central subcomplex
